Organism: Carex littledalei. Proteins placed by automatic annotation (unreviewed entries).

Sub-pathway: N(2)-acetyl-L-ornithine from L-glutamate
Step 1 of 4: amino-acid N-acetyltransferase (EC 2.3.1.1). Genes: FCM35_KLT12060 (A0A833QQ72)
  L-glutamate + acetyl-CoA = N-acetyl-L-glutamate + CoA + H(+) [RHEA:24292]
Step 3 of 4: N-acetyl-gamma-glutamyl-phosphate reductase (EC 1.2.1.38). Genes: FCM35_KLT11457 (A0A833QGJ0)
  N-acetyl-L-glutamate 5-semialdehyde + phosphate + NADP(+) = N-acetyl-L-glutamyl 5-phosphate + NADPH + H(+) [RHEA:21588]

Not placed at a step:
Member: alanine--glyoxylate transaminase (EC 2.6.1.44). Genes: FCM35_KLT19555 (A0A833R8G0)
  glyoxylate + L-alanine = glycine + pyruvate [RHEA:24248]
Other members. Genes: FCM35_KLT21433 (A0A833VVH6)

Pathway: L-arginine biosynthesis (amino-acid biosynthesis) in Carex littledalei.
